KBase model GCF_000219175.1: Fatty Acid Degradation
Organism: Candidatus Moranella endobia PCIT
3 reactions.
The model file names no subsystems; reactions are grouped by the subsystem or pathway that their identifiers have in BiGG, VMH, KEGG or MetaCyc, so a group may be only a fragment of its pathway.

reaction | equation | compartment | EC | gene rule | PMID
rxn00178_c0: Acetyl-CoA:acetyl-CoA C-acetyltransferase | 2 Acetyl-CoA -> CoA + Acetoacetyl-CoA | cytosol | 2.3.1.9 | - | -
rxn09471_c0: Fatty acid oxidation (double bond on odd num. carbon), peroxisomal | 6 NADH + 7 Acetyl-CoA + 5 H2O2 + 7 H+ -> 6 H2O + 6 NAD + 5 O2 + 6 CoA + Tetradecenoyl-CoA | cytosol | - | - | -
rxn09467_c0: Fatty acid oxidation (double bond on odd num. carbon), peroxisomal | 8 NADH + 9 Acetyl-CoA + 7 H2O2 + 9 H+ -> 8 H2O + 8 NAD + 7 O2 + 8 CoA + Octadecenoyl-CoA | cytosol | - | - | -